A KEGG organism pathway
Organism: Francisella noatunensis subsp. noatunensis (Prokaryotes > Bacteria > other Gammaproteobacteria > Francisella)
The steps and any description are KEGG's general ones. This genome's genes are matched to them by orthology.

## Reactions
  Pyruvate => (S)-2-Acetolactate. (S)-2-Acetolactate + CO2 <=> 2 Pyruvate (R00226, EC 2.2.1.6). Catalysed by acetolactate synthase I/III small subunit: FSC774_06270.
  3-Methyl-2-oxobutanoic acid => L-Valine. L-Valine + 2-Oxoglutarate <=> 3-Methyl-2-oxobutanoic acid + L-Glutamate (R01214, EC 2.6.1.42). Catalysed by branched-chain amino acid aminotransferase: FSC774_09360.
  2-Oxobutanoate => (S)-2-Aceto-2-hydroxybutanoate. Pyruvate + 2-Oxobutanoate <=> (S)-2-Aceto-2-hydroxybutanoate + CO2 (R08648, EC 2.2.1.6). Catalysed by acetolactate synthase I/III small subunit: FSC774_06270.
  (S)-3-Methyl-2-oxopentanoic acid => L-Isoleucine. L-Isoleucine + 2-Oxoglutarate <=> (S)-3-Methyl-2-oxopentanoic acid + L-Glutamate (R02199, EC 2.6.1.42). Catalysed by branched-chain amino acid aminotransferase: FSC774_09360.
  L-Leucine <=> 4-Methyl-2-oxopentanoate. L-Leucine + 2-Oxoglutarate <=> 4-Methyl-2-oxopentanoate + L-Glutamate (R01090, EC 2.6.1.42). Catalysed by branched-chain amino acid aminotransferase: FSC774_09360.

## Compounds on the reference map, across all species
Pyruvate; Acetyl-CoA; 2-Oxobutanoate; L-Leucine; 3-Methyl-2-oxobutanoic acid; L-Valine; L-Threonine; 4-Methyl-2-oxopentanoate; L-Isoleucine; (S)-3-Methyl-2-oxopentanoic acid; 2-Methylmaleate; alpha-Isopropylmalate; (R)-2-Methylmalate; 2-Isopropylmaleate; 3-Hydroxy-3-methyl-2-oxobutanoic acid; (2S)-2-Isopropyl-3-oxosuccinate; (R)-2,3-Dihydroxy-3-methylbutanoate; (2R,3S)-3-Isopropylmalate; (S)-2-Aceto-2-hydroxybutanoate; (R)-2,3-Dihydroxy-3-methylpentanoate; (S)-2-Acetolactate; D-erythro-3-Methylmalate; (R)-3-Hydroxy-3-methyl-2-oxopentanoate

This pathway is Valine, leucine and isoleucine biosynthesis - Francisella noatunensis subsp. noatunensis.
KEGG pathway fnn00290
Class: Metabolism > Amino acid metabolism

## Related pathways
  Glycine, serine and threonine metabolism; Valine, leucine and isoleucine degradation; Pyruvate metabolism
